RNA biosynthesis > RNA polymerase III-dependent transcription > transcription factor (TFIIIa)
Setaria viridis, MapMan bin assignment (PLAZA 5.0)

Identifier: 15.4.2
Parent bin: RNA biosynthesis > RNA polymerase III-dependent transcription

Genes assigned to this bin (3):
- LOC117847386 (transcription factor IIIA)
- Sevir.1G116900
- Sevir.3G045300
